Organism: Sphagnum fallax
Source: SfallaxCyc enzyme list, placed on PMN pathways by enzyme name (computationally predicted pathway/genome database)

Steps:
1. violaxanthin => trans-neoxanthin (EC 5.3.99.9)
   no enzyme is linked to this step in the database
2. trans-neoxanthin => 9'-cis-neoxanthin (EC 5.2.1)
   no enzyme is linked to this step in the database
3. 9'-cis-neoxanthin + dioxygen => 2-cis,4-trans-xanthoxin + (3S,5R,6R)-3,5-dihydroxy-6,7-didehydro-5,6-dihydro-12'-apo-β-caroten-12'-al (EC 1.13.11.51)
   enzyme: 9-cis-epoxycarotenoid dioxygenase, encoded by Sphfalx02G002900, Sphfalx02G009100, Sphfalx08G036400, Sphfalx08G111200
4. 2-cis,4-trans-xanthoxin + NAD+ => (+)-cis-abscisic aldehyde + NADH + H+ (EC 1.1.1.288)
   no enzyme is linked to this step in the database
5. (+)-cis-abscisic aldehyde + H2O + dioxygen => H+ + 2-cis-abscisate + hydrogen peroxide (EC 1.2.3.14)
   no enzyme is linked to this step in the database

Genes (4): Sphfalx02G002900, Sphfalx02G009100, Sphfalx08G036400, Sphfalx08G111200

This is the pathway abscisic acid biosynthesis

Identifier: PWY-695
Synonyms: ABA synthesis
Pathway class: Abscisic Acid Biosynthesis
Linked pathways: 2-cis-abscisate -> abscisic acid degradation to phaseic acid -> abscisic acid degradation by glucosylation
Expected taxonomic range: Embryophyta
Evidence in the reference record: experimental
References: PMID 15862093, 12692318

Summary (from the reference record of this pathway):
Abscisic acid was initially thought to induce abscission of leaves. Now, however, abscission is known to be regulated by ethylene. Accumulation of ABA during seed development has been associated with maturation of the seed, development of desiccation tolerance and suppression of vivipary. Rapid increases of ABA has also been linked to water stress-induced closure of stomata. (Buchanan et al, Biochemistry and Molecular Biology of Plants).
